MapMan bin: Solute transport > carrier-mediated transport > MFS superfamily > phosphate transporter (PHT4)
Species: Digitaria exilis
Database: MapMan bin assignment (PLAZA 5.0)
Identifier: 24.2.2.7
Parent bin: Solute transport > carrier-mediated transport > MFS superfamily

Genes assigned to this bin (11):
- Dexi2A01G0025700
- Dexi2B01G0024300
- Dexi3A01G0022220
- Dexi3B01G0022930
- Dexi5A01G0013240
- Dexi5A01G0017370
- Dexi5A01G0032790
- Dexi5B01G0013510
- Dexi5B01G0017690
- Dexi5B01G0032900
- DexiUA01G0014410
